EMBL GEMs Mycobacterium iranicum DSM 45541: Aromatic Compounds Degradation, B Ketoadipate pathway
Organism: Mycobacterium iranicum DSM 45541
7 reactions and 4 genes.
The model file names no subsystems; reactions are grouped by the subsystem or pathway that their identifiers have in BiGG, VMH, KEGG or MetaCyc, so a group may be only a fragment of its pathway.

1. Benzoate 1,2-dioxygenase, EC 1.14.12.10
   H+ + Nicotinamide adenine dinucleotide - reduced + O2 + Benzoate => Nicotinamide adenine dinucleotide + Cis-1,2-Dihydroxycyclohexa-3,5-diene-1-carboxylate  (cytosol)

2. 1,2-dihydrodihydroxybenzoate dehydrogenase, EC 1.3.1.25
   Nicotinamide adenine dinucleotide + Cis-1,2-Dihydroxycyclohexa-3,5-diene-1-carboxylate => CO2 + Nicotinamide adenine dinucleotide - reduced + Catechol  (cytosol)
   Genes: WP_085178506.1

3. Catechol 1,2-dioxygenase;, EC 1.13.11.1
   O2 + Catechol => 2 H+ + Cis,cis-Muconate  (cytosol)

4. Muconate cycloisomerase, EC 5.5.1.1
   H+ + Cis,cis-Muconate <=> Mucolactone  (cytosol)
   Genes: WP_024447784.1

5. Mucolactone isomerase, EC 5.3.3.4
   Mucolactone <=> 5-Oxo-4,5-dihydrofuran-2-acetate  (cytosol)

6. 3-oxoadipate enol-lactone hydrolase, EC 3.1.1.24
   H2O + 5-Oxo-4,5-dihydrofuran-2-acetate => H+ + 3-Oxoadipate  (cytosol)
   Genes: WP_024444441.1 or WP_085172538.1

7. 3-oxoadipate CoA-transferase, EC 2.8.3.6
   Succinyl-CoA + 3-Oxoadipate => 3-Oxoadipyl-CoA + Succinate  (cytosol)